L-proline biosynthesis in Sus scrofa

Class: Amino-acid biosynthesis. Proteins placed by automatic annotation (unreviewed entries).

Sub-pathway: L-glutamate 5-semialdehyde from L-glutamate
Step 2 of 2: glutamate-5-semialdehyde dehydrogenase (EC 1.2.1.41); glutamate 5-kinase (EC 2.7.2.11). Genes: ALDH18A1 (F1SC47)
  L-glutamate 5-semialdehyde + phosphate + NADP(+) = L-glutamyl 5-phosphate + NADPH + H(+) [RHEA:19541]
  L-glutamate + ATP = L-glutamyl 5-phosphate + ADP [RHEA:14877]

Sub-pathway: L-glutamate 5-semialdehyde from L-ornithine
Step 1 of 1: ornithine aminotransferase (EC 2.6.1.13). Genes: B0LY44, OAT (F1SDP3)
  a 2-oxocarboxylate + L-ornithine = L-glutamate 5-semialdehyde + an L-alpha-amino acid [RHEA:13877]
  L-ornithine + 2-oxoglutarate = L-glutamate 5-semialdehyde + L-glutamate [RHEA:25160]
Step 1 of 1: ornithine aminotransferase (EC 2.6.1.13). Genes: OAT (A0A287BBB4)
  L-ornithine + 2-oxoglutarate = L-glutamate 5-semialdehyde + L-glutamate [RHEA:25160]

Sub-pathway: L-proline from L-glutamate 5-semialdehyde
Step 1 of 1: pyrroline-5-carboxylate reductase (EC 1.5.1.2). Genes: PYCR1 (A0A287A0V6), PYCR3 (A0A287B3A8), PYCR2 (A0A4X1T6E4)
  L-proline + NAD(+) = (S)-1-pyrroline-5-carboxylate + NADH + 2 H(+) [RHEA:14105]
  L-proline + NADP(+) = (S)-1-pyrroline-5-carboxylate + NADPH + 2 H(+) [RHEA:14109]
Step 1 of 1: pyrroline-5-carboxylate reductase (EC 1.5.1.2). Genes: PYCR2 (F1S8R2), PYCR3 (A0A287A3W3), PYCR1 (A0A287BIF8)
  L-proline + NADP(+) = (S)-1-pyrroline-5-carboxylate + NADPH + 2 H(+) [RHEA:14109]
  L-proline + NAD(+) = (S)-1-pyrroline-5-carboxylate + NADH + 2 H(+) [RHEA:14105]

Not placed at a step:
Other members. Genes: PYCR1 (A0A5G2R8Y9)
